Organism: Salipiger bermudensis HTCC2601. Proteins placed by automatic annotation (unreviewed entries).

Sub-pathway: L-tryptophan from chorismate
Step 1 of 5: anthranilate synthase (EC 4.1.3.27). Genes: trpE (R2601_24739, Q0FMD7)
  chorismate + L-glutamine = anthranilate + pyruvate + L-glutamate + H(+) [RHEA:21732]
Step 2 of 5: anthranilate phosphoribosyltransferase (EC 2.4.2.18). Genes: trpD (R2601_25216, Q0FPZ5)
  N-(5-phospho-beta-D-ribosyl)anthranilate + diphosphate = 5-phospho-alpha-D-ribose 1-diphosphate + anthranilate [RHEA:11768]
Step 3 of 5: phosphoribosylanthranilate isomerase (EC 5.3.1.24). Genes: trpF (R2601_08681, Q0FJ88)
  N-(5-phospho-beta-D-ribosyl)anthranilate = 1-(2-carboxyphenylamino)-1-deoxy-D-ribulose 5-phosphate [RHEA:21540]
Step 4 of 5: indole-3-glycerol-phosphate synthase (EC 4.1.1.48). Genes: trpC (R2601_25226, Q0FPZ3)
  1-(2-carboxyphenylamino)-1-deoxy-D-ribulose 5-phosphate + H(+) = (1S,2R)-1-C-(indol-3-yl)glycerol 3-phosphate + CO2 + H2O [RHEA:23476]
Step 5 of 5: tryptophan synthase (EC 4.2.1.20). Genes: trpA (R2601_22636, Q0FHE1), trpB (R2601_23600, Q0FL65)
  (1S,2R)-1-C-(indol-3-yl)glycerol 3-phosphate + L-serine = D-glyceraldehyde 3-phosphate + L-tryptophan + H2O [RHEA:10532]

Pathway: L-tryptophan biosynthesis (amino-acid biosynthesis) in Salipiger bermudensis HTCC2601.
